A KEGG organism pathway
Organism: Crocosphaera watsonii (Prokaryotes > Bacteria > Cyanobacteriota > Crocosphaera)
Genes are placed on KEGG's reference pathway by orthology. The organism may not use every step.

[Reaction sequence 1]
(1) Sulfate <=> Adenylyl sulfate. ATP + Sulfate <=> Diphosphate + Adenylyl sulfate (R00529, EC 2.7.7.4). Catalysed by sulfate adenylyltransferase: CwatDRAFT_1746.
(2) Adenylyl sulfate => 3'-Phosphoadenylyl sulfate. ATP + Adenylyl sulfate <=> ADP + 3'-Phosphoadenylyl sulfate (R00509, EC 2.7.1.25). Catalysed by adenylylsulfate kinase: CwatDRAFT_5887.
(3) 3'-Phosphoadenylyl sulfate => Sulfite. Thioredoxin + 3'-Phosphoadenylyl sulfate <=> Thioredoxin disulfide + Sulfite + Adenosine 3',5'-bisphosphate (R02021, EC 1.8.4.8). Catalysed by phosphoadenosine phosphosulfate reductase: CwatDRAFT_3852.
(4) Sulfite <=> Hydrogen sulfide. Hydrogen sulfide + 6 Oxidized ferredoxin + 3 H2O <=> Sulfite + 6 Reduced ferredoxin + 6 H+ (R00859, EC 1.8.7.1). Catalysed by sulfite reductase (ferredoxin): CwatDRAFT_3229.

[Reaction sequence 2]
(1) L-Serine => O-Acetyl-L-serine. L-Serine + Acetyl-CoA <=> O-Acetyl-L-serine + CoA (R00586, EC 2.3.1.30). Catalysed by serine O-acetyltransferase: CwatDRAFT_3842, CwatDRAFT_4128.
(2) O-Acetyl-L-serine + Hydrogen sulfide => L-Cysteine. O-Acetyl-L-serine + Hydrogen sulfide <=> L-Cysteine + Acetate (R00897, EC 2.5.1.47). Catalysed by cysteine synthase: CwatDRAFT_0796, CwatDRAFT_1623.

[Further reactions]
  Sulfate <=> Adenylyl sulfate. ADP + Sulfate <=> Orthophosphate + Adenylyl sulfate (R00530, EC 2.7.7.5). Catalysed by sulfate adenylyltransferase (ADP) / ATP adenylyltransferase: CwatDRAFT_2387.
  3'-Phosphoadenylyl sulfate => Adenylyl sulfate. 3'-Phosphoadenylyl sulfate + H2O <=> Adenylyl sulfate + Orthophosphate (R00508, EC 3.1.3.7). Catalysed by 3'(2'), 5'-bisphosphate nucleotidase: CwatDRAFT_2969, CwatDRAFT_4120.
  Methanethiol => Dimethyl sulfide. S-Adenosyl-L-methionine + Methanethiol <=> S-Adenosyl-L-homocysteine + Dimethyl sulfide (R11546, EC 2.1.1.334). Catalysed by methanethiol S-methyltransferase: CwatDRAFT_2846.
  Thiosulfate => Sulfite. Thiosulfate + Cyanide ion <=> Sulfite + Thiocyanate (R01931, EC 2.8.1.1). Catalysed by thiosulfate/3-mercaptopyruvate sulfurtransferase: CwatDRAFT_0390.

Name of this pathway: Sulfur metabolism - Crocosphaera watsonii
KEGG pathway cwa00920
Class: Metabolism > Energy metabolism

[Modules complete in this genome]
  Cysteine biosynthesis, serine => cysteine (M00021)
  Assimilatory sulfate reduction, sulfate => H2S (M00176)
